Biotin metabolism - Cellulomonas gilvus
KEGG pathway cga00780
Organism: Cellulomonas gilvus (Prokaryotes > Bacteria > Actinomycetota > Cellulomonas)
The steps and any description are KEGG's general ones. This genome's genes are matched to them by orthology.
Only part of this genome's gene assignments is listed here.
Class: Metabolism > Metabolism of cofactors and vitamins

Reactions:
Malonyl-[acp] methyl ester => 3-Ketoglutaryl-[acp] methyl ester. Malonyl-[acp] methyl ester + Malonyl-[acyl-carrier protein] <=> 3-Ketoglutaryl-[acp] methyl ester + CO2 + Acyl-carrier protein (R10115, EC 2.3.1.179). Catalysed by 3-oxoacyl-[acyl-carrier-protein] synthase II: Celgi_1354.
3-Ketoglutaryl-[acp] methyl ester => 3-Hydroxyglutaryl-[acp] methyl ester. 3-Ketoglutaryl-[acp] methyl ester + NADPH + H+ <=> 3-Hydroxyglutaryl-[acp] methyl ester + NADP+ (R10116, EC 1.1.1.100). Catalysed by 3-oxoacyl-[acyl-carrier protein] reductase: Celgi_2688, Celgi_2732.
Glutaryl-[acp] methyl ester => 3-Ketopimeloyl-[acp] methyl ester. Glutaryl-[acp] methyl ester + Malonyl-[acyl-carrier protein] <=> 3-Ketopimeloyl-[acp] methyl ester + CO2 + Acyl-carrier protein (R10119, EC 2.3.1.179). Catalysed by 3-oxoacyl-[acyl-carrier-protein] synthase II: Celgi_1354.
3-Ketopimeloyl-[acp] methyl ester => 3-Hydroxypimeloyl-[acp] methyl ester. 3-Ketopimeloyl-[acp] methyl ester + NADPH + H+ <=> 3-Hydroxypimeloyl-[acp] methyl ester + NADP+ (R10120, EC 1.1.1.100). Catalysed by 3-oxoacyl-[acyl-carrier protein] reductase: Celgi_2688, Celgi_2732.
Biotin => Biotinyl-5'-AMP. ATP + Biotin <=> Diphosphate + Biotinyl-5'-AMP (R01074, EC 6.3.4.15). Catalysed by BirA family transcriptional regulator, biotin operon repressor / biotin---[acetyl-CoA-carboxylase] ligase: Celgi_2494.
Biotinyl-5'-AMP => Holo-[carboxylase]. Biotinyl-5'-AMP + Apo-[carboxylase] <=> AMP + Holo-[carboxylase] (R05145, EC 6.3.4.15). Catalysed by BirA family transcriptional regulator, biotin operon repressor / biotin---[acetyl-CoA-carboxylase] ligase: Celgi_2494.
